One subsystem of EMBL GEMs Polaribacter reichenbachii 6Alg 8T, a genome-scale metabolic model of Polaribacter reichenbachii 6Alg 8T: 3 reactions.
The model file names no subsystems; reactions are grouped by the subsystem or pathway that their identifiers have in BiGG, VMH, KEGG or MetaCyc, so a group may be only a fragment of its pathway.

1. FAO10
   ATP + 9 CoA + 7 FAD + 8 H2O + 8 NAD+ + Octadecenoate (n-C18:1) => 9 Acetyl-CoA + AMP + 7 FADH2 + 8 H+ + 8 NADH + Diphosphate  (cytosol)

2. Fatty acid oxidation (octadecanoate)
   ATP + 9 CoA + 8 FAD + 8 H2O + 8 NAD+ + Octadecanoate (n-C18:0) => 9 Acetyl-CoA + AMP + 8 FADH2 + 8 H+ + 8 NADH + Diphosphate  (cytosol)

3. Fatty acid synthase  n C161
   4 H+ + Malonyl-CoA + 3 NADPH + O2 + Tetradecanoate (n-C14:0) => CO2 + CoA + 3 H2O + Hexadecenoate (n-C16:1) + 3 NADP+  (cytosol)

Subsystem: Fatty Acid Metabolism